Galactose metabolism in Alicyclobacillus sacchari

Class: Carbohydrate metabolism. Proteins placed by automatic annotation (unreviewed entries).

Member: galactokinase (EC 2.7.1.6). Genes: galK (C7445_101270, A0A4R8LU50)
  alpha-D-galactose + ATP = alpha-D-galactose 1-phosphate + ADP + H(+) [RHEA:13553]
Member: UDP-glucose--hexose-1-phosphate uridylyltransferase (EC 2.7.7.12). Genes: C7445_101269 (A0A4R8LUQ4)
  alpha-D-galactose 1-phosphate + UDP-alpha-D-glucose = alpha-D-glucose 1-phosphate + UDP-alpha-D-galactose [RHEA:13989]
Member: UDP-glucose 4-epimerase (EC 5.1.3.2). Genes: C7445_102131 (A0A4R8LTU6)
  UDP-alpha-D-glucose = UDP-alpha-D-galactose [RHEA:22168]
